Organism: Aequorivita viscosa. Proteins placed by automatic annotation (unreviewed entries).

Sub-pathway: IMP from 5-formamido-1-(5-phospho-D-ribosyl)imidazole-4-carboxamide
Step 1 of 1: IMP cyclohydrolase (EC 3.5.4.10); phosphoribosylaminoimidazolecarboxamide formyltransferase (EC 2.1.2.3). Genes: purH (SAMN04487908_11923, A0A1M6K3P0)
  IMP + H2O = 5-formamido-1-(5-phospho-D-ribosyl)imidazole-4-carboxamide [RHEA:18445]
  (6R)-10-formyltetrahydrofolate + 5-amino-1-(5-phospho-beta-D-ribosyl)imidazole-4-carboxamide = 5-formamido-1-(5-phospho-D-ribosyl)imidazole-4-carboxamide + (6S)-5,6,7,8-tetrahydrofolate [RHEA:22192]

Sub-pathway: N(1)-(5-phospho-D-ribosyl)glycinamide from 5-phospho-alpha-D-ribose 1-diphosphate
Step 2 of 2: phosphoribosylamine--glycine ligase (EC 6.3.4.13). Genes: purD (SAMN04487908_103104, A0A1M6C1Q3)
  5-phospho-beta-D-ribosylamine + glycine + ATP = N(1)-(5-phospho-beta-D-ribosyl)glycinamide + ADP + phosphate + H(+) [RHEA:17453]

Sub-pathway: N(2)-formyl-N(1)-(5-phospho-D-ribosyl)glycinamide from N(1)-(5-phospho-D-ribosyl)glycinamide (10-formyl THF route)
Step 1 of 1: phosphoribosylglycinamide formyltransferase 1 (EC 2.1.2.2). Genes: purN (SAMN04487908_1458, A0A1M6PBY1)
  N(1)-(5-phospho-beta-D-ribosyl)glycinamide + (6R)-10-formyltetrahydrofolate = N(2)-formyl-N(1)-(5-phospho-beta-D-ribosyl)glycinamide + (6S)-5,6,7,8-tetrahydrofolate + H(+) [RHEA:15053]

Sub-pathway: 5-amino-1-(5-phospho-D-ribosyl)imidazole from N(2)-formyl-N(1)-(5-phospho-D-ribosyl)glycinamide
Step 1 of 2: phosphoribosylformylglycinamidine synthase (EC 6.3.5.3). Genes: purL (SAMN04487908_11660, A0A1M6J7Q9)
  N(2)-formyl-N(1)-(5-phospho-beta-D-ribosyl)glycinamide + L-glutamine + ATP + H2O = 2-formamido-N(1)-(5-O-phospho-beta-D-ribosyl)acetamidine + L-glutamate + ADP + phosphate + H(+) [RHEA:17129]
Step 2 of 2: phosphoribosylformylglycinamidine cyclo-ligase (EC 6.3.3.1). Genes: SAMN04487908_1504 (A0A1M6PJ69)
  2-formamido-N(1)-(5-O-phospho-beta-D-ribosyl)acetamidine + ATP = 5-amino-1-(5-phospho-beta-D-ribosyl)imidazole + ADP + phosphate + H(+) [RHEA:23032]

Sub-pathway: 5-amino-1-(5-phospho-D-ribosyl)imidazole-4-carboxylate from 5-amino-1-(5-phospho-D-ribosyl)imidazole (N5-CAIR route)
Step 1 of 2: 5-(carboxyamino)imidazole ribonucleotide synthase (EC 6.3.4.18). Genes: purK (SAMN04487908_105125, A0A1M6DWE3)
  5-amino-1-(5-phospho-beta-D-ribosyl)imidazole + hydrogencarbonate + ATP = 5-carboxyamino-1-(5-phospho-D-ribosyl)imidazole + ADP + phosphate + 2 H(+) [RHEA:19317]
Step 2 of 2: 5-(carboxyamino)imidazole ribonucleotide mutase (EC 5.4.99.18). Genes: purE (SAMN04487908_105121, A0A1M6DW07)
  5-carboxyamino-1-(5-phospho-D-ribosyl)imidazole + H(+) = 5-amino-1-(5-phospho-D-ribosyl)imidazole-4-carboxylate [RHEA:13193]

Sub-pathway: 5-amino-1-(5-phospho-D-ribosyl)imidazole-4-carboxamide from 5-amino-1-(5-phospho-D-ribosyl)imidazole-4-carboxylate
Step 1 of 2: phosphoribosylaminoimidazolesuccinocarboxamide synthase (EC 6.3.2.6). Genes: purC (SAMN04487908_11090, A0A1M6H2B7)
  5-amino-1-(5-phospho-D-ribosyl)imidazole-4-carboxylate + L-aspartate + ATP = (2S)-2-[5-amino-1-(5-phospho-beta-D-ribosyl)imidazole-4-carboxamido]succinate + ADP + phosphate + 2 H(+) [RHEA:22628]
Step 2 of 2: adenylosuccinate lyase (EC 4.3.2.2). Genes: SAMN04487908_1174 (A0A1M6JC07)
  (2S)-2-[5-amino-1-(5-phospho-beta-D-ribosyl)imidazole-4-carboxamido]succinate = 5-amino-1-(5-phospho-beta-D-ribosyl)imidazole-4-carboxamide + fumarate [RHEA:23920]
  N(6)-(1,2-dicarboxyethyl)-AMP = fumarate + AMP [RHEA:16853]

Pathway: IMP biosynthesis via de novo pathway (purine metabolism) in Aequorivita viscosa.
